D-Amino acid metabolism - Lactiplantibacillus pentosus
KEGG pathway lpg00470
Organism: Lactiplantibacillus pentosus (Prokaryotes > Bacteria > Bacilli > Lactiplantibacillus)
Projected from a reference pathway through KEGG orthologs, so not all of it need apply to this organism.
Class: Metabolism > Metabolism of other amino acids

[Reactions]
  L-Alanine <=> D-Alanine (R00401, EC 5.1.1.1). Catalysed by alanine racemase: BB562_14445.
  D-Alanine => O-D-Alanyl-poly(ribitol phosphate). ATP + D-Alanine + Poly(ribitol phosphate) <=> AMP + Diphosphate + O-D-Alanyl-poly(ribitol phosphate) (R02718, EC 6.1.1.13). Catalysed by D-alanine--poly(phosphoribitol) ligase subunit 1: BB562_07615; D-alanine--poly(phosphoribitol) ligase subunit 2: BB562_07625, BB562_10335.
  D-Glutamine => D-Glutamate. D-Glutamine + H2O <=> D-Glutamate + Ammonia (R01579, EC 3.5.1.2). Catalysed by phosphoribosylformylglycinamidine synthase subunit PurQ / glutaminase: BB562_04145.
  D-Glutamate => UDP-N-acetylmuramoyl-L-alanyl-D-glutamate. ATP + UDP-N-acetylmuramoyl-L-alanine + D-Glutamate <=> ADP + Orthophosphate + UDP-N-acetylmuramoyl-L-alanyl-D-glutamate (R02783, EC 6.3.2.9). Catalysed by UDP-N-acetylmuramoylalanine--D-glutamate ligase: murD (BB562_06595).
  L-Glutamate <=> D-Glutamate (R00260, EC 5.1.1.3). Catalysed by glutamate racemase: BB562_06130.
  D-Serine <=> Pyruvate. D-Serine <=> Pyruvate + Ammonia (R00221, EC 4.3.1.18). Catalysed by D-serine dehydratase: BB562_03875.
  LL-2,6-Diaminoheptanedioate <=> meso-2,6-Diaminoheptanedioate (R02735, EC 5.1.1.7). Catalysed by diaminopimelate epimerase: BB562_06665.
  meso-2,6-Diaminoheptanedioate => L-Lysine. meso-2,6-Diaminoheptanedioate <=> L-Lysine + CO2 (R00451, EC 4.1.1.20). Catalysed by diaminopimelate decarboxylase: BB562_08920.

[Other genes on the map]
  BB562_05780: D-alanine--D-alanine ligase
